Organism: Zostera marina
Source: ZmarinaCyc enzyme list, placed on PMN pathways by enzyme name (computationally predicted pathway/genome database)

Steps:
1. UDP-α-D-glucose + sulfite + H+ => UDP-α-D-sulfoquinovopyranose + H2O (EC 3.13.1.1)
   enzyme: UDP-sulfoquinovose synthase, encoded by Zosma02g24110
2. UDP-α-D-sulfoquinovopyranose + a 1,2-diacyl-sn-glycerol => a 1,2-diacyl-3-(6-sulfo-α-D-quinovosyl)-sn-glycerol + UDP + H+ (EC 2.4.1)
   enzyme: sulfoquinovosyldiacylglycerol synthase, encoded by Zosma04g03510, Zosma05g28830, Zosma01g41070, Zosma06g27670, Zosma05g02970

Genes (6): Zosma02g24110, Zosma04g03510, Zosma05g28830, Zosma01g41070, Zosma06g27670, Zosma05g02970

The pathway described above is: sulfoquinovosyl diacylglycerol biosynthesis

Identifier: PWYQT-4427
Synonyms: SQDG biosynthesis
Pathway class: Fatty Acid and Lipid Biosynthesis
Evidence in the reference record: computational

Summary (from the reference record of this pathway):
Photosynthetic membranes, such as plant chloroplast membranes, need a certain amount of anionic lipids for their proper function. These anionic lipids can be either provided as phospholipids (i.e. phosphatidylglycerol) or sulfolipids (i.e. sulfoquinovosyldiacylglycerol or SQDG). SQDG is also classified as a glycolipid. However the characteristic structure of SQDG is the unique head group constituent sulfoquinovose, which is a derivative of glucose where 6-hydroxy is replaced by sulfonate. The synthesis of SQDG is not crucial under normal growth condition. It only becomes important when phosphate is limited[PMID 9465123]. Under such conditions, the increase of SQDG levels compensates the decrease of phospholipids and ensures a constant proportion of anionic lipids in chloroplast membranes [PMID 14675442].
